Dimethylallyl diphosphate biosynthesis in Blastococcus saxobsidens

Class: Isoprenoid biosynthesis. Proteins placed by automatic annotation (unreviewed entries).

Sub-pathway: dimethylallyl diphosphate from (2E)-4-hydroxy-3-methylbutenyl diphosphate
Step 1 of 1: 4-hydroxy-3-methylbut-2-enyl diphosphate reductase (EC 1.17.7.4). Genes: ispH (BKA19_4337, A0A4Q7YE51)
  dimethylallyl diphosphate + 2 oxidized [2Fe-2S]-[ferredoxin] + H2O = (2E)-4-hydroxy-3-methylbut-2-enyl diphosphate + 2 reduced [2Fe-2S]-[ferredoxin] + 2 H(+) [RHEA:24825]
  isopentenyl diphosphate + 2 oxidized [2Fe-2S]-[ferredoxin] + H2O = (2E)-4-hydroxy-3-methylbut-2-enyl diphosphate + 2 reduced [2Fe-2S]-[ferredoxin] + 2 H(+) [RHEA:24488]

Sub-pathway: dimethylallyl diphosphate from isopentenyl diphosphate
Step 1 of 1: isopentenyl-diphosphate Delta-isomerase (EC 5.3.3.2). Genes: idi (BKA19_0273, A0A4Q7Y3I7)
  isopentenyl diphosphate = dimethylallyl diphosphate [RHEA:23284]
